EMBL GEMs Pseudoalteromonas luteoviolacea S4054249: Citric Acid Cycle
Organism: Pseudoalteromonas luteoviolacea S4054249
10 reactions and 16 genes.
The model file names no subsystems; reactions are grouped by the subsystem or pathway that their identifiers have in BiGG, VMH, KEGG or MetaCyc, so a group may be only a fragment of its pathway.

reaction | equation | compartment | EC | gene rule | PMID
FUM: Fumarase | Fumarate + H2O ⇌ L-Malate | cytosol | 4.2.1.2 | WP_046354892.1 or WP_046356382.1 | -
MDH: Malate dehydrogenase | L-Malate + NAD+ ⇌ H+ + NADH + Oxaloacetate | cytosol | 1.1.1.37 | WP_046354426.1 | -
CS: Citrate synthase | Acetyl-CoA + H2O + Oxaloacetate → Citrate + CoA + H+ | cytosol | 2.3.3.3 | WP_046356221.1 | -
ACONT: Aconitase | Citrate ⇌ Isocitrate | cytosol | 4.2.1.3 | WP_046358436.1 or WP_080928484.1 | -
ACONTb: Aconitase (half-reaction B, Isocitrate hydro-lyase) | Cis-Aconitate + H2O ⇌ Isocitrate | cytosol | 4.2.1.3 | WP_046358436.1 | -
ICDHyr: Isocitrate dehydrogenase (NADP) | Isocitrate + NADP+ ⇌ 2-Oxoglutarate + CO2 + NADPH | cytosol | 1.1.1.42 | WP_046355343.1 | -
AKGDH: 2-Oxogluterate dehydrogenase | 2-Oxoglutarate + CoA + NAD+ → CO2 + NADH + Succinyl-CoA | cytosol | 2.3.1.61 | WP_023400801.1 and WP_046356224.1 and WP_046356225.1 | -
SUCOAS: Succinyl-CoA synthetase (ADP-forming) | ATP + CoA + Succinate ⇌ ADP + Phosphate + Succinyl-CoA | cytosol | 6.2.1.5 | WP_046356226.1 and sucD [WP_046356227_1] | -
ACONTa: Aconitase (half-reaction A, Citrate hydro-lyase) | Citrate ⇌ Cis-Aconitate + H2O | cytosol | 4.2.1.3 | WP_046358436.1 | -
SUCD1: Succinate dehydrogenase | FADH2 + Fumarate → FAD + Succinate | cytosol | 1.3.5.1 | WP_039609794.1 and WP_039609795.1 and WP_046356222.1 and WP_046356223.1 | -

Genes: WP_046358436.1, WP_080928484.1, WP_023400801.1, WP_046356224.1, WP_046356225.1, WP_046356221.1, WP_046354892.1, WP_046356382.1, WP_046355343.1, WP_046354426.1, WP_039609794.1, WP_039609795.1, WP_046356222.1, WP_046356223.1, WP_046356226.1, sucD